MapMan bin: Chromatin organisation > organelle machinery > plastid nucleoid-associated activities > regulatory protein (TCP34)
Species: Cucumis sativus L.
Database: MapMan bin assignment (PLAZA 5.0)
Identifier: 12.6.2.2
Parent bin: Chromatin organisation > organelle machinery > plastid nucleoid-associated activities

Genes assigned to this bin (1):
- CsaV3_5G031170
